Organism: Fulvivirga imtechensis AK7. Proteins placed by automatic annotation (unreviewed entries).

Member: gamma-glutamyltransferase (EC 2.3.2.2); glutathione gamma-glutamate hydrolase (EC 3.4.19.13). Genes: C900_01975 (L8JT06)
  an N-terminal (5-L-glutamyl)-[peptide] + an alpha-amino acid = 5-L-glutamyl amino acid + an N-terminal L-alpha-aminoacyl-[peptide] [RHEA:23904]
  an S-substituted glutathione + H2O = an S-substituted L-cysteinylglycine + L-glutamate [RHEA:59468]
  glutathione + H2O = L-cysteinylglycine + L-glutamate [RHEA:28807]
Member: glutathione gamma-glutamate hydrolase (EC 3.4.19.13); gamma-glutamyltransferase (EC 2.3.2.2). Genes: C900_05113 (L8JM97)
  glutathione + H2O = L-cysteinylglycine + L-glutamate [RHEA:28807]
  an S-substituted glutathione + H2O = an S-substituted L-cysteinylglycine + L-glutamate [RHEA:59468]
  an N-terminal (5-L-glutamyl)-[peptide] + an alpha-amino acid = 5-L-glutamyl amino acid + an N-terminal L-alpha-aminoacyl-[peptide] [RHEA:23904]

Pathway: glutathione metabolism (sulfur metabolism) in Fulvivirga imtechensis AK7.
